Propanoyl-CoA degradation in Salarias fasciatus

Class: Metabolic intermediate metabolism. Proteins placed by automatic annotation (unreviewed entries).

Sub-pathway: succinyl-CoA from propanoyl-CoA
Step 1 of 3: propionyl-CoA carboxylase (EC 6.4.1.3). Genes: pcca (A0A672HHT8)
  propanoyl-CoA + hydrogencarbonate + ATP = (S)-methylmalonyl-CoA + ADP + phosphate + H(+) [RHEA:23720]
  butanoyl-CoA + hydrogencarbonate + ATP = (2S)-ethylmalonyl-CoA + ADP + phosphate + H(+) [RHEA:59520]
